Glycine biosynthesis in Egibacter rhizosphaerae

Class: Amino-acid biosynthesis. Proteins placed by automatic annotation (unreviewed entries).

Sub-pathway: glycine from L-serine
Step 1 of 1: glycine hydroxymethyltransferase (EC 2.1.2.1). Genes: glyA (ER308_05930, A0A411YD07)
  (6R)-5,10-methylene-5,6,7,8-tetrahydrofolate + glycine + H2O = (6S)-5,6,7,8-tetrahydrofolate + L-serine [RHEA:15481]
